Protoheme biosynthesis in Alkalispirillum mobile

Class: Porphyrin-containing compound metabolism. Proteins placed by automatic annotation (unreviewed entries).

Sub-pathway: protoheme from protoporphyrin-IX
Step 1 of 1: protoporphyrin ferrochelatase (EC 4.98.1.1); coproporphyrin ferrochelatase (EC 4.99.1.9). Genes: hemH (DFR31_0898, A0A498C596)
  heme b + 2 H(+) = protoporphyrin IX + Fe(2+) [RHEA:22584]
  Fe-coproporphyrin III + 2 H(+) = coproporphyrin III + Fe(2+) [RHEA:49572]

Not placed at a step:
Other members. Genes: DFR31_2435 (A0A498BXK6)
